Inorganic Ion Transport and Metabolism in Janthinobacterium sp. B9-8
Subsystem of KBase model GCF_000969645.2, a genome-scale metabolic model of Janthinobacterium sp. B9-8. It holds 10 reactions and 18 genes.
The model file names no subsystems; reactions are grouped by the subsystem or pathway that their identifiers have in BiGG, VMH, KEGG or MetaCyc, so a group may be only a fragment of its pathway.

reaction | equation | compartment | EC | gene rule | PMID
rxn05625_c0: nitrite transport in via proton symport, reversible | H+ [extracellular space] + Nitrite [extracellular space] <=> H+ [cytosol] + Nitrite [cytosol] | several | - | VN23_RS14755 | -
rxn05516_c0: Cadmium-translocating P-type ATPase | H2O [cytosol] + ATP [cytosol] + Cd2+ [cytosol] => ADP [cytosol] + Phosphate [cytosol] + H+ [cytosol] + Cd2+ [extracellular space] | several | 3.6.3.3, 3.6.3.46, 3.A.3.-.- | VN23_RS05330 and VN23_RS09690 | -
rxn05555_c0: iron (II) transport via ABC system | H2O [cytosol] + ATP [cytosol] + Fe2+ [extracellular space] => ADP [cytosol] + Phosphate [cytosol] + H+ [cytosol] + Fe2+ [cytosol] | several | - | VN23_RS15750 | -
rxn05145_c0: phosphate-transporting ATPase | H2O [cytosol] + ATP [cytosol] + Phosphate [extracellular space] <=> ADP [cytosol] + 2 Phosphate [cytosol] + H+ [cytosol] | several | 3.6.3.27, 3.A.1.7.-, 7.3.2.1 | VN23_RS13105 and VN23_RS13100 and VN23_RS13090 and VN23_RS13095 | -
rxn05150_c0: zinc transport via ABC system | H2O [cytosol] + ATP [cytosol] + Zn2+ [extracellular space] => ADP [cytosol] + Phosphate [cytosol] + Zn2+ [cytosol] + H+ [cytosol] | several | 3.A.1.15.-, 7.2.2.s | VN23_RS05360 and VN23_RS05365 | -
rxn10168_c0: K(+)-importing ATPase | H2O [cytosol] + ATP [cytosol] + K+ [extracellular space] => ADP [cytosol] + Phosphate [cytosol] + H+ [cytosol] + K+ [cytosol] | several | 3.6.3.10, 3.6.3.12, 7.2.2.d | VN23_RS07830 or VN23_RS07835 or VN23_RS07820 | -
rxn05153_c0: sulfate-transporting ATPase | H2O [cytosol] + ATP [cytosol] + Sulfate [extracellular space] => ADP [cytosol] + Phosphate [cytosol] + Sulfate [cytosol] + H+ [cytosol] | several | 3.6.3.25 | VN23_RS16105 and VN23_RS16110 and VN23_RS16120 and VN23_RS16095 and VN23_RS16115 | -
rxn05195_c0: ATP phosphohydrolase (ferric-ion-transporting) | H2O [cytosol] + ATP [cytosol] + fe3 [extracellular space] => ADP [cytosol] + Phosphate [cytosol] + H+ [cytosol] + fe3 [cytosol] | several | 3.6.3.30, 7.2.2.e | - | -
rxn10343_c0: Mercury (Hg+2) ABC transporter | H2O [cytosol] + ATP [cytosol] + Hg2+ [cytosol] => ADP [cytosol] + Phosphate [cytosol] + H+ [cytosol] + Hg2+ [extracellular space] | several | - | VN23_RS05330 and VN23_RS09690 | -
rxn05176_c0: thiosulfate transport via ABC system | H2O [cytosol] + ATP [cytosol] + H2S2O3 [extracellular space] => ADP [cytosol] + Phosphate [cytosol] + H+ [cytosol] + H2S2O3 [cytosol] | several | 3.6.3.25, 7.3.2.d | (VN23_RS16095 and VN23_RS16105) or VN23_RS16120 | -